Terpenoid biosynthesis in Fonsecaea nubica

Class: Secondary metabolite biosynthesis. Proteins placed by automatic annotation (unreviewed entries).

Other members. Genes: AYO20_07796 (A0A178CSM3)
